Tricarboxylic acid cycle in Fusarium circinatum

Class: Carbohydrate metabolism. Proteins placed by automatic annotation (unreviewed entries).

Sub-pathway: succinate from succinyl-CoA (ligase route)
Step 1 of 1: succinate--CoA ligase (ADP-forming) (EC 6.2.1.5). Genes: FCIRC_11359 (A0A8H5T4A1), FCIRC_6084 (A0A8H5X154)
  succinate + ATP + CoA = succinyl-CoA + ADP + phosphate [RHEA:17661]

Sub-pathway: fumarate from succinate (eukaryal route)
Step 1 of 1: succinate dehydrogenase (EC 1.3.5.1). Genes: FCIRC_6912 (A0A8H5TYX1), FCIRC_3690 (A0A8H5UBL9)
  a quinone + succinate = fumarate + a quinol [RHEA:40523]

Not placed at a step:
Other members. Genes: FCIRC_11480 (A0A8H5SYV1), FCIRC_11358 (A0A8H5T1G3), FCIRC_9153 (A0A8H5TCM6)
